One subsystem of Gut microbiome atlas model msp_1843, a genome-scale metabolic model of unclassified Bacteroides (metagenomic species pangenome msp_1843): 9 reactions.
The model file names no subsystems; reactions are grouped by the subsystem or pathway that their identifiers have in BiGG, VMH, KEGG or MetaCyc, so a group may be only a fragment of its pathway.

reaction | equation | compartment | EC | gene rule | PMID
Butanoyl-CoA:oxygen 2-oxidoreductase | Crotonyl-CoA + FADH2 -> FAD + Butyryl-CoA | cytosol | 1.3.3.6, 1.3.99.2, 1.3.99.3, 1.3.99.- | - | -
Palmitoyl-CoA:oxygen 2-oxidoreductase | FADH2 + (2E)-Hexadecenoyl-CoA -> FAD + Palmitoyl-CoA | cytosol | 1.3.3.6, 1.3.99.3, 1.3.99.13, 1.3.99.- | - | -
Octanoyl-CoA:oxygen 2-oxidoreductase | FADH2 + (2E)-Octenoyl-CoA -> FAD + Octanoyl-CoA | cytosol | 1.3.3.6, 1.3.99.3, 1.3.99.13, 1.3.99.- | - | -
Lauroyl-CoA:(acceptor) 2,3-oxidoreductase | FADH2 + (2E)-Dodecenoyl-CoA -> FAD + Lauroyl-CoA | cytosol | 1.3.3.6, 1.3.99.3, 1.3.99.13, 1.3.99.- | - | -
Tetradecanoyl-CoA:(acceptor) 2,3-oxidoreductase | FADH2 + (2E)-Tetradecenoyl-CoA -> FAD + Myristoyl-CoA | cytosol | 1.3.3.6, 1.3.99.3, 1.3.99.13, 1.3.99.- | - | -
Hexanoyl-CoA:(acceptor) 2,3-oxidoreductase | FADH2 + (2E)-Hexenoyl-CoA -> FAD + Hexanoyl-CoA | cytosol | 1.3.3.6, 1.3.99.2, 1.3.99.3, 1.3.99.13, 1.3.99.- | - | -
Decanoyl-CoA:(acceptor) 2,3-oxidoreductase | FADH2 + (2E)-Decenoyl-CoA -> FAD + Decanoyl-CoA | cytosol | 1.3.3.6, 1.3.99.3, 1.3.99.13, 1.3.99.- | - | -
primary_alcohol:NAD+ oxidoreductase | NADH + H+ + RCHO -> NAD + 1-Alcohol | cytosol | 1.1.1.1, 1.1.1.71 | - | -
Rubredoxin:NAD+ oxidoreductase | NAD + Reduced rubredoxin <-> NADH + H+ + Oxidized rubredoxin | cytosol | 1.18.1.1, 1.18.1.4 | - | -

Subsystem: Fatty Acid Degradation